Vesicle trafficking > endocytic trafficking > ESCRT-mediated sorting > ESCRT-III complex > regulatory component PROS
Oryza sativa Kitaake, MapMan bin assignment (PLAZA 5.0)

Identifier: 22.4.1.3.8
Parent bin: Vesicle trafficking > endocytic trafficking > ESCRT-mediated sorting > ESCRT-III complex

Genes assigned to this bin (1):
- OsKitaake08g032600
